A KEGG organism pathway
Organism: Robbsia andropogonis (Prokaryotes > Bacteria > Betaproteobacteria > Robbsia)
The steps and any description are KEGG's general ones. This genome's genes are matched to them by orthology.
Only part of this genome's gene assignments is listed here.

## Reactions
Squalene <=> Diploptene (R07322, EC 5.4.99.17). Catalysed by squalene-hopene/tetraprenyl-beta-curcumene cyclase: shc (ACQUFY_09840).
Squalene => Diplopterol. Squalene + H2O <=> Diplopterol (R07323, EC 4.2.1.129). Catalysed by squalene-hopene/tetraprenyl-beta-curcumene cyclase: shc.

The pathway described above: Sesquiterpenoid and triterpenoid biosynthesis - Robbsia andropogonis
KEGG pathway rand00909
Class: Metabolism > Metabolism of terpenoids and polyketides
